A KEGG organism pathway
Organism: Burkholderia dolosa (Prokaryotes > Bacteria > Betaproteobacteria > Burkholderia)
Genes are placed on KEGG's reference pathway by orthology. The organism may not use every step.

## Reactions
Succinate + Quinone => Fumarate + Hydroquinone. Quinone + Succinate <=> Hydroquinone + Fumarate (R02164, EC 1.3.5.1). Catalysed by succinate dehydrogenase flavoprotein subunit: sdhA (AK34_4486); succinate dehydrogenase iron-sulfur subunit: AK34_4485, AK34_5075; succinate dehydrogenase cytochrome b subunit: sdhC (AK34_4488); succinate dehydrogenase membrane anchor subunit: sdhD (AK34_4487).
Ubiquinone + NADH + H+ => Ubiquinol + NAD+. Ubiquinone + NADH + H+ + 4 H+ <=> Ubiquinol + NAD+ + 4 H+ (R11945, EC 7.1.1.2). Catalysed by NADH-quinone oxidoreductase subunit A: AK34_861; NADH-quinone oxidoreductase subunit B: AK34_862; NADH-quinone oxidoreductase subunit C: nuoC (AK34_863); NADH-quinone oxidoreductase subunit D: nuoD (AK34_864); NADH-quinone oxidoreductase subunit E: nuoE (AK34_865); NADH-quinone oxidoreductase subunit F: nuoF (AK34_866); NADH-quinone oxidoreductase subunit G: nuoG (AK34_867); NADH-quinone oxidoreductase subunit H: AK34_868; NADH-quinone oxidoreductase subunit I: AK34_869; NADH-quinone oxidoreductase subunit J: AK34_870; NADH-quinone oxidoreductase subunit K: AK34_871; NADH-quinone oxidoreductase subunit L: AK34_872; NADH-quinone oxidoreductase subunit M: AK34_1032, AK34_873; NADH-quinone oxidoreductase subunit N: AK34_874.

## Other genes on the map
AK34_4546: pyridine nucleotide-disulfide oxidoreductase family protein [K03885; EC 1.6.5.9]
petA (AK34_2705): ubiquinol-cytochrome c reductase, iron-sulfur subunit [K00411; EC 7.1.1.8]
AK34_2704: hypothetical protein [K00412]
AK34_2703: cytochrome C1 family protein [K00413]
cyoE (AK34_266): protoheme IX farnesyltransferase [K02257; EC 2.5.1.141]
cyoD (AK34_1036): cytochrome o ubiquinol oxidase subunit IV [K02300]
AK34_261: cytochrome c oxidase subunit III family protein [K02276; EC 7.1.1.9]
ctaD (AK34_257): cytochrome c oxidase, subunit I [K02274; EC 7.1.1.9]
ctaD (AK34_5707): cytochrome c oxidase, subunit I [K15408; EC 7.1.1.9]
coxB (AK34_256): cytochrome c oxidase, subunit II [K02275; EC 7.1.1.9]
coxB (AK34_5706): cytochrome c oxidase, subunit II [K02275; EC 7.1.1.9]
AK34_259: cytochrome c oxidase assembly CtaG/Cox11 family protein [K02258]
AK34_265: cytochrome oxidase assembly family protein [K02259; EC 1.17.99.9]
cyoC (AK34_1035): cytochrome o ubiquinol oxidase, subunit III [K02299]
cyoB (AK34_1034): cytochrome o ubiquinol oxidase, subunit I [K02298; EC 7.1.1.3]
cyoA (AK34_1033): ubiquinol oxidase, subunit II [K02297; EC 7.1.1.3]
cydA (AK34_286): cytochrome d ubiquinol oxidase subunit 1 [K00425; EC 7.1.1.7]
AK34_3217: bacterial Cytochrome Ubiquinol Oxidase family protein [K00425; EC 7.1.1.7]
AK34_5257: bacterial Cytochrome Ubiquinol Oxidase family protein [K00425; EC 7.1.1.7]
AK34_5698: bacterial Cytochrome Ubiquinol Oxidase family protein [K00425; EC 7.1.1.7]
cydB (AK34_285): cytochrome d ubiquinol oxidase, subunit II [K00426; EC 7.1.1.7]
cydB (AK34_3216): cytochrome d ubiquinol oxidase, subunit II [K00426; EC 7.1.1.7]
cydB (AK34_5256): cytochrome d ubiquinol oxidase, subunit II [K00426; EC 7.1.1.7]
cydB (AK34_5697): cytochrome d ubiquinol oxidase, subunit II [K00426; EC 7.1.1.7]
AK34_1388: cyd operon protein YbgT [K00424; EC 7.1.1.7]
AK34_284: cyd operon protein YbgT [K00424; EC 7.1.1.7]
AK34_2862: cytochrome c family protein [K08738]
AK34_5130: putative cytochrome c, class I [K08738]
cyt (AK34_616): cytochrome c-552 [K08738]
atpA (AK34_2983): ATP synthase F1, alpha subunit [K02111; EC 7.1.2.2, 7.2.2.1]
atpD (AK34_2981): ATP synthase F1, beta subunit [K02112; EC 7.1.2.2, 7.2.2.1]
atpG (AK34_2982): ATP synthase F1, gamma subunit [K02115]
atpH (AK34_2984): ATP synthase F1, delta subunit [K02113]
atpC (AK34_2980): ATP synthase F1, epsilon subunit [K02114]
atpB (AK34_2987): ATP synthase F0, A subunit [K02108]
atpF (AK34_2985): ATP synthase F0, B subunit [K02109]
atpE (AK34_2986): ATP synthase F0, C subunit [K02110]
AK34_667: inorganic pyrophosphatase family protein [K01507; EC 3.6.1.1]
ppk1 (AK34_1861): polyphosphate kinase 1 [K00937; EC 2.7.4.1]
ppk2 (AK34_4180): polyphosphate kinase 2 [K22468; EC 2.7.4.34]

The pathway described above: Oxidative phosphorylation - Burkholderia dolosa
KEGG pathway bdl00190
Class: Metabolism > Energy metabolism

## Modules complete in this genome
Cytochrome bd ubiquinol oxidase (M00153)
NADH:quinone oxidoreductase, prokaryotes (M00144)
Succinate dehydrogenase, prokaryotes (M00149)
Cytochrome bc1 complex respiratory unit (M00151)
Cytochrome c oxidase, prokaryotes (M00155)
Cytochrome o ubiquinol oxidase (M00417)
F-type ATPase, prokaryotes and chloroplasts (M00157)
